Organism: Vulcanibacillus modesticaldus. Proteins placed by automatic annotation (unreviewed entries).

Member: beta-ketoacyl-[acyl-carrier-protein] synthase III (EC 2.3.1.180); branched-chain beta-ketoacyl-[acyl-carrier-protein] synthase (EC 2.3.1.300). Genes: fabH (BHF71_00150, A0A1D2YXK8)
  malonyl-[ACP] + acetyl-CoA + H(+) = 3-oxobutanoyl-[ACP] + CO2 + CoA [RHEA:12080]
  2-methylpropanoyl-CoA + malonyl-[ACP] + H(+) = 4-methyl-3-oxopentanoyl-[ACP] + CO2 + CoA [RHEA:42268]
  butanoyl-CoA + malonyl-[ACP] + H(+) = 3-oxohexanoyl-[ACP] + CO2 + CoA [RHEA:42248]
  3-methylbutanoyl-CoA + malonyl-[ACP] + H(+) = 5-methyl-3-oxohexanoyl-[ACP] + CO2 + CoA [RHEA:42272]
  hexanoyl-CoA + malonyl-[ACP] + H(+) = 3-oxooctanoyl-[ACP] + CO2 + CoA [RHEA:42256]
  propanoyl-CoA + malonyl-[ACP] + H(+) = 3-oxopentanoyl-[ACP] + CO2 + CoA [RHEA:42244]
  (2S)-2-methylbutanoyl-CoA + malonyl-[ACP] + H(+) = (4S)-4-methyl-3-oxohexanoyl-[ACP] + CO2 + CoA [RHEA:42276]
  pentanoyl-CoA + malonyl-[ACP] + H(+) = 3-oxoheptanoyl-[ACP] + CO2 + CoA [RHEA:42252]
  heptanoyl-CoA + malonyl-[ACP] + H(+) = 3-oxononanoyl-[ACP] + CO2 + CoA [RHEA:42260]
Member: 3-oxoacyl-[acyl-carrier-protein] reductase (EC 1.1.1.100). Genes: BHF71_00160 (A0A1D2YXG4)
  a (3R)-hydroxyacyl-[ACP] + NADP(+) = a 3-oxoacyl-[ACP] + NADPH + H(+) [RHEA:17397]
Member: beta-ketoacyl-[acyl-carrier-protein] synthase I (EC 2.3.1.41); beta-ketoacyl-[acyl-carrier-protein] synthase II (EC 2.3.1.179). Genes: BHF71_00170 (A0A1D2YXH6)
  a fatty acyl-[ACP] + malonyl-[ACP] + H(+) = a 3-oxoacyl-[ACP] + holo-[ACP] + CO2 [RHEA:22836]
  (9Z)-hexadecenoyl-[ACP] + malonyl-[ACP] + H(+) = 3-oxo-(11Z)-octadecenoyl-[ACP] + holo-[ACP] + CO2 [RHEA:55040]
Other members. Genes: BHF71_04810 (A0A1D2YRT1), acpP (BHF71_00165, A0A1D2YX94)

Pathway: fatty acid biosynthesis (lipid metabolism) in Vulcanibacillus modesticaldus.
